# Vesicle trafficking > post-Golgi trafficking > clathrin coated vesicle (CCV) machinery > TPLATE cargo co-adaptor complex

Organism: Carpinus fangiana
Source: MapMan bin assignment (PLAZA 5.0)

Vesicle trafficking > post-Golgi trafficking > clathrin coated vesicle (CCV) machinery > TPLATE cargo co-adaptor complex > component TPLATE (1):
- Cfa007256

Vesicle trafficking > post-Golgi trafficking > clathrin coated vesicle (CCV) machinery > TPLATE cargo co-adaptor complex > component TML (1):
- Cfa013507

Vesicle trafficking > post-Golgi trafficking > clathrin coated vesicle (CCV) machinery > TPLATE cargo co-adaptor complex > component LOLITA (1):
Cfa013154

Vesicle trafficking > post-Golgi trafficking > clathrin coated vesicle (CCV) machinery > TPLATE cargo co-adaptor complex > component TWD40 (2):
Cfa003996, Cfa004406

Vesicle trafficking > post-Golgi trafficking > clathrin coated vesicle (CCV) machinery > TPLATE cargo co-adaptor complex > component CAP1/ECA4 (2):
Cfa003407, Cfa013141

Vesicle trafficking > post-Golgi trafficking > clathrin coated vesicle (CCV) machinery > TPLATE cargo co-adaptor complex > component EH (2):
- Cfa005365
- Cfa014111

Identifier: 22.3.1.7
Parent bin: Vesicle trafficking > post-Golgi trafficking > clathrin coated vesicle (CCV) machinery
Child terms with annotated genes: Vesicle trafficking > post-Golgi trafficking > clathrin coated vesicle (CCV) machinery > TPLATE cargo co-adaptor complex > component TPLATE (1); Vesicle trafficking > post-Golgi trafficking > clathrin coated vesicle (CCV) machinery > TPLATE cargo co-adaptor complex > component TML (1); Vesicle trafficking > post-Golgi trafficking > clathrin coated vesicle (CCV) machinery > TPLATE cargo co-adaptor complex > component LOLITA (1); Vesicle trafficking > post-Golgi trafficking > clathrin coated vesicle (CCV) machinery > TPLATE cargo co-adaptor complex > component TWD40 (2); Vesicle trafficking > post-Golgi trafficking > clathrin coated vesicle (CCV) machinery > TPLATE cargo co-adaptor complex > component CAP1/ECA4 (2); Vesicle trafficking > post-Golgi trafficking > clathrin coated vesicle (CCV) machinery > TPLATE cargo co-adaptor complex > component EH (2)
